Organism: Lucilia cuprina. Proteins placed by automatic annotation (unreviewed entries).

Other members. Genes: FF38_00262 (A0A0L0CKM9)

Pathway: FMN biosynthesis (cofactor biosynthesis) in Lucilia cuprina.
